A KEGG organism pathway
Organism: Chamaea fasciata (wrentit) (Eukaryotes > Animals > Birds > Passeriformes)
Projected from a reference pathway through KEGG orthologs, so not all of it need apply to this organism.
Only part of this genome's gene assignments is listed here.

Interactions and regulation (reference wiring, genes placed by orthology)
  Key: -> activation, -| inhibition, => induced expression, =| repressed expression, --- binding, -+- dissociation, ..> indirect effect, -/- lost interaction, ... state change.
  AMFR -> the complex of UBA52 group (UBA52, RPS27A, UBB, UBC) + MFN1 group (MFN1, MFN2, RHOT1, FKBP8, TOMM70) (ubiquitination)
  SMURF1/SMURF2 -> the complex of UBA52 group + MFN1 group (ubiquitination)
  TRAF2 -> the complex of UBA52 group + MFN1 group (ubiquitination)
  the complex of PINK1 + TOMM40L/136305423 [TOM40] + TOMM70 + TOMM20 + TOMM7 -> SIAH1; ARIH1; BECN1
  the complex of PINK1 + TOMM40L/136305423 [TOM40] + TOMM70 + TOMM20 + TOMM7 -> PRKN (phosphorylation)
  ARIH1 -> the complex of UBA52 group + MFN1 group (ubiquitination)
  SIAH1 -> the complex of UBA52 group + MFN1 group (ubiquitination)
  PRKN -> the complex of UBA52 group + MFN1 group (ubiquitination)
  PRKN -| MFN2
  PINK1 -> BCL2L1 (phosphorylation)
  BCL2L1 -| PGAM5
  PGAM5 -| FUNDC1 (dephosphorylation)
  FUNDC1 --- GABARAPL1 group (GABARAPL1, GABARAPL2, GABARAP, MAP1LC3B, MAP1LC3A)
  MUL1/136295133 [MUL1] -> the complex of UBA52 group + MFN1 group (ubiquitination)
  TBK1 -> SQSTM1; OPTN (phosphorylation)
  SQSTM1 --- GABARAPL1 group
  OPTN --- GABARAPL1 group
  USP8 -> PRKN
  USP15 -| MFN1 group
  MFN1 group --- TAX1BP1; SQSTM1; OPTN
  TAX1BP1 --- GABARAPL1 group
  USP30 -| MFN1 group
  SRC -| FUNDC1 (phosphorylation)
  ULK1 -> FUNDC1; BNIP3 (phosphorylation)
  BNIP3 --- GABARAPL1 group
  EIF2AK3 phosphorylates EIF2S1
  EIF2S1 -> ATF4
  ATF4 => PRKN
  HRAS group (HRAS, KRAS, NRAS, MRAS, RRAS2) -> HIF1A (indirect effect)
  HIF1A => BNIP3
  MAPK10/MAPK8/MAPK9 -> JUN (phosphorylation)
  E2F1 => BNIP3
  RELA =| BNIP3
  FKBP8 --- GABARAPL1 group
  MUL1/136295133 [MUL1] --- GABARAPL1 group
  PHB2 --- GABARAPL1 group
  NLRX1 --- GABARAPL1 group
  MTX3/MTX2/MTX1 --- GABARAPL1 group
  RABGEF1 -> RAB5A/RAB5B/RAB5C
  the complex of MON1A + CCZ1 -> RAB7A/RAB7B
  PRKN -> MITF (indirect effect)
  TBC1D15 -> RAB7A/RAB7B

Genes
  HRAS (136292294): GTPase HRas [K02833]
  UBA52 (136302332): ubiquitin-large subunit ribosomal protein L40e [K02927]
  RPS27A (136286403): ubiquitin-small subunit ribosomal protein S27Ae [K02977]
  TRAF2 (136299528): TNF receptor-associated factor 2 [K03173; EC 2.3.2.27]
  EIF2S1 (136292490): translation initiation factor 2 subunit 1 [K03237]
  ATF4 (136289905): cyclic AMP-dependent transcription factor ATF-4 [K04374]
  MAPK10 (136291466): mitogen-activated protein kinase 8/9/10 (c-Jun N-terminal kinase) [K04440; EC 2.7.11.24]
  MAPK8 (136294004): mitogen-activated protein kinase 8/9/10 (c-Jun N-terminal kinase) [K04440; EC 2.7.11.24]
  MAPK9 (136297560): mitogen-activated protein kinase 8/9/10 (c-Jun N-terminal kinase) [K04440; EC 2.7.11.24]
  JUN (136294800): transcription factor AP-1 [K04448]
  SIAH1 (136295751): E3 ubiquitin-protein ligase SIAH1 [K04506; EC 2.3.2.27]
  PRKN (136286738): parkin [K04556; EC 2.3.2.31]
  BCL2L1 (136298390): Bcl-2-like 1 (apoptosis regulator Bcl-X) [K04570]
  SMURF1 (136297661): E3 ubiquitin ligase SMURF1/2 [K04678; EC 2.3.2.26]
  SMURF2 (136299047): E3 ubiquitin ligase SMURF1/2 [K04678; EC 2.3.2.26]
  SP1 (136303863): transcription factor Sp1 [K04684]
  RELA (136304712): transcription factor p65 [K04735]
  TBK1 (136289410): TANK-binding kinase 1 [K05410; EC 2.7.11.10]
  PINK1 (136300393): PTEN induced putative kinase 1 [K05688; EC 2.7.11.1]
  SRC (136298212): tyrosine-protein kinase Src [K05704; EC 2.7.10.2]
  MFN2 (136300484): mitofusin 2 [K06030; EC 3.6.5.-]
  KRAS (136289709): GTPase KRas [K07827]
  NRAS (136301148): GTPase NRas [K07828]
  RRAS2 (136292196): Ras-related protein R-Ras2 [K07830]
  MRAS (136293439): Ras-related protein M-Ras [K07831]
  RHOT1 (136299034): mitochondrial Rho GTPase 1 [K07870; EC 3.6.5.-]
  RAB5A (136295943): Ras-related protein Rab-5A [K07887]
  RAB5B (136304993): Ras-related protein Rab-5B [K07888]
  RAB5C (136301891): Ras-related protein Rab-5C [K07889]
  RAB7A (136296279): Ras-related protein Rab-7A [K07897; EC 3.6.5.2]
  RAB7B (136301003): Ras-related protein Rab-7B [K07898]
  HIF1A (136292800): hypoxia-inducible factor 1 alpha [K08268]
  BECN1 (136302046): beclin [K08334]
  GABARAPL1 (136289677): GABA(A) receptor-associated protein [K08341]
  GABARAPL2 (136296043): GABA(A) receptor-associated protein [K08341]
  GABARAP (136305656): GABA(A) receptor-associated protein [K08341]
  UBB (136298825): ubiquitin B/C [K08770]
  UBC (136299756): ubiquitin B/C [K08770]
  EIF2AK3 (136290931): eukaryotic translation initiation factor 2-alpha kinase 3 [K08860; EC 2.7.11.1]
  FOXO3 (136287076): forkhead box protein O3 [K09408]
  MITF (136296191): microphthalmia-associated transcription factor [K09455]
  FKBP8 (136302306): FK506-binding protein 8 [K09574; EC 5.2.1.8]
  MAP1LC3B (136295976): microtubule-associated protein 1 light chain [K10435]
  MAP1LC3A (136298351): microtubule-associated protein 1 light chain [K10435]
  AMFR (136295767): E3 ubiquitin-protein ligase AMFR [K10636; EC 2.3.2.36]
  TOMM40L (136303268): mitochondrial import receptor subunit TOM40 [K11518]
  136305423: mitochondrial import receptor subunit TOM40 [K11518]
  USP8 (136297082): ubiquitin carboxyl-terminal hydrolase 8 [K11839; EC 3.4.19.12]
  USP30 (136298629): ubiquitin carboxyl-terminal hydrolase 30 [K11851; EC 3.4.19.12]
  ARIH1 (136296725): ariadne-1 [K11968; EC 2.3.2.31]
  NLRX1 (136300805): NLR family member X1 [K12653]
  VCP (136288142): transitional endoplasmic reticulum ATPase [K13525]
  SQSTM1 (136297188): sequestosome 1 [K14381]
  BNIP3 (136293754): BCL2/adenovirus E1B 19 kDa protein-interacting protein 3 [K15464]
  PGAM5 (136298959): serine/threonine-protein phosphatase PGAM5 [K15637; EC 3.1.3.16]
  136295133: E3 ubiquitin-protein ligase MUL1 [K15688; EC 2.3.2.27]
  MUL1 (136300610): E3 ubiquitin-protein ligase MUL1 [K15688; EC 2.3.2.27]
  PHB2 (136284925): prohibitin 2 [K17081]
  E2F1 (136298115): transcription factor E2F1 [K17454]
  TOMM70 (136284792): mitochondrial import receptor subunit TOM70 [K17768]
  TOMM20 (136286812): mitochondrial import receptor subunit TOM20 [K17770]
  TOMM7 (136296629): mitochondrial import receptor subunit TOM7 [K17771]
  MTX3 (136288284): metaxin [K17776]
  MTX2 (136293282): metaxin [K17776]
  MTX1 (136303158): metaxin [K17776]
  ATG9A (136293392): autophagy-related protein 9 [K17907]
  ATG9B (136300217): autophagy-related protein 9 [K17907]
  FUNDC1 (136285634): FUN14 domain-containing protein 1 [K17986]
  OPTN (136289199): optineurin [K19946]
  RABGEF1 (136300047): Rab5 GDP/GTP exchange factor [K20131]
  TBC1D15 (136289449): TBC1 domain family member 15 [K20168]
  MON1A (136296558): vacuolar fusion protein MON1 [K20195]
  USP15 (136289400): ubiquitin carboxyl-terminal hydrolase 15 [K21343; EC 3.4.19.12]
  TAX1BP1 (136296249): Tax1-binding protein 1 [K21347]
  MFN1 (136295170): mitofusin 1 [K21356; EC 3.6.5.-]
  ULK1 (136298977): serine/threonine-protein kinase ULK1 [K21357; EC 2.7.11.1]
  CCZ1 (136297669): vacuolar fusion protein CCZ1, animal type [K27045]

Name of this pathway: Mitophagy - animal - Chamaea fasciata (wrentit)
KEGG pathway cfai04137
Class: Cellular Processes > Transport and catabolism

Mitochondria act as the energy powerhouse of the cell, and are essential for eukaryotic cells to grow and function normally. However, deleterious byproducts of oxidative phosphorylation process called reactive oxidative species (ROS) lead to mitochondrial dysfunction. If the damage is too excessive to be repaired, such mitochondria are selectively recognized and targeted for degradation by a specific mode of autophagy, termed mitophagy. The loss of the mitochondrial membrane potential can induce mitophagy, involving the kinase PINK1 and the E3 ligase Parkin. PINK1 serves as the sensor for the mitochondrial depolarization and recruits Parkin, followed by ubiquitin-dependent recruitment of mitophagy receptors. There are also several PINK1/Parkin-independent mitophagy pathways, in which a group of LIR-containing receptors are required in response to different stimuli. Mitophagy contributes to the maintenance of a healthy mitochondrial network and the prevention of programmed cell death.
